Organism: Amborella trichopoda
Source: MapMan bin assignment (PLAZA 5.0)

Genes assigned to this bin (1):
- ATR0626G354

MapMan bin: Protein modification > lipidation > glycophosphatidylinositol (GPI) anchor addition > GPI pre-assembly > GPI N-acetylglucosamine transferase complex > component PIG-P
Identifier: 18.3.4.1.1.4
Parent bin: Protein modification > lipidation > glycophosphatidylinositol (GPI) anchor addition > GPI pre-assembly > GPI N-acetylglucosamine transferase complex
